# Integrin signaling - Portunus trituberculatus (swimming crab)
KEGG pathway ptru04518
Organism: Portunus trituberculatus (swimming crab) (Eukaryotes > Animals > other Arthropods > Crustaceans)
Derived from the reference map by orthology, which does not show that the pathway is active here.

Interactions and regulation (reference wiring, genes placed by orthology):
- wb group (wb, LanA, LanB1, LanB2) activates mys/123511148 [ITGB1].
- Col4a1 group (Col4a1, 123512248 [COL1A], 123510958 [COL2A], 123504640 [COL4A], 123513269 [COL4A], 123519748 [COL4A], 123518145 [COL6A], 123512285 [COL9A]) activates mys/123511148 [ITGB1].
- wb group activates mys/123511148 [ITGB1].
- Col4a1 group activates mys/123511148 [ITGB1].
- wb group activates mys/123511148 [ITGB1].
- 123498447 [RELN] activates mys/123511148 [ITGB1].
- Tsp activates mys/123511148 [ITGB1].
- wb group activates mys/123511148 [ITGB1].
- Tsp activates the complex of mys/123511148 [ITGB1] + 123516673 [ITGA5].
- Col4a1 group activates mys/123511148 [ITGB1].
- Col4a1 group activates mys/123511148 [ITGB1].
- wb group activates mys/123511148 [ITGB1].
- Tsp activates the complex of mys/123511148 [ITGB1] + 123511964 [ITGA4].
- 123520727 [FRAS1] activates the complex of 123515213 [ITGA8] + mys/123511148 [ITGB1].
- Tsp activates 123515234 [ITGA2B].
- Tsp activates 123501455 [ITGAV].
- Tsp group (Col4a1, Tsp, wb, LanA, LanB1, LanB2, 123512248 [COL1A], 123510958 [COL2A], 123504640 [COL4A], 123513269 [COL4A], 123519748 [COL4A], 123518145 [COL6A], 123512285 [COL9A], 123498447 [RELN], 123520727 [FRAS1]) activates the complex of mys/123511148 [ITGB1]/123501159 [ITGB2] + 123515234 [ITGA2B] group (123515234 [ITGA2B], 123511964 [ITGA4], 123516673 [ITGA5], 123501455 [ITGAV], 123515213 [ITGA8]).
- The complex of mys/123511148 [ITGB1]/123501159 [ITGB2] + 123515234 [ITGA2B] group activates cher/jbug, rhea, Vinc, 123504632 [PXN], Actn, Fit1, the complex of parvin + stck + Ilk and 123501238 [SRC].
- 123504632 [PXN] activates 123502968 [ACTB_G1] group (123502968 [ACTB_G1], 123503014 [ACTB_G1], 123503018 [ACTB_G1], 123503019 [ACTB_G1], 123503021 [ACTB_G1], 123503022 [ACTB_G1], 123503024 [ACTB_G1], 123503027 [ACTB_G1], 123503028 [ACTB_G1], 123503029 [ACTB_G1], 123503030 [ACTB_G1], 123503031 [ACTB_G1], 123503184 [ACTB_G1], 123503190 [ACTB_G1], 123503197 [ACTB_G1], 123503223 [ACTB_G1], 123503279 [ACTB_G1], 123508003 [ACTB_G1], 123508011 [ACTB_G1], 123508014 [ACTB_G1]).
- Vinc activates 123502968 [ACTB_G1] group.
- rhea activates 123502968 [ACTB_G1] group.
- cher/jbug activates 123502968 [ACTB_G1] group.
- The complex of parvin + stck + Ilk activates 123502968 [ACTB_G1] group.
- Actn activates 123502968 [ACTB_G1] group.
- 123501238 [SRC] activates Pi3K21B/Pi3K92E/123502866 [PIK3CA_B_D].
- Pi3K21B/Pi3K92E/123502866 [PIK3CA_B_D] indirectly activates Akt.
- Akt activates Tor by phosphorylation.
- Ilk inhibits sgg by phosphorylation.
- Ilk activates Akt by phosphorylation.
- sgg inhibits arm by phosphorylation.
- arm indirectly activates 123500051 [CCND2]/123499329 [CCND3].
- Mtl/123515372 [RAC1]/123519583 [RAC1] indirectly activates 123502968 [ACTB_G1] group.
- Cdc42 indirectly activates 123502968 [ACTB_G1] group.
- Egfr group (Egfr, 123507022 [FLT1], 123507208 [FLT1], 123512736 [FLT1], 123515233 [FLT1], 123516062 [FLT1], 123499223 [IGF1R], 123502764 [IGF1R], 123503709 [IGF1R]) binds dock.
- dock binds stck.

Genes:
- 123512248: collagen alpha-1(I) chain-like isoform X1 [K06236]
- 123510958: collagen alpha-1(I) chain-like isoform X1 [K19719]
- 123504640: uncharacterized PE-PGRS family protein PE_PGRS54-like [K06237]
- 123513269: collagen alpha-5(IV) chain-like [K06237]
- Col4a1 (123513289): collagen alpha-2(IV) chain-like isoform X1 [K06237]
- 123519748: collagen alpha-5(IV) chain-like isoform X1 [K06237]
- 123518145: collectin-12-like isoform X1 [K06238]
- 123512285: collagen alpha-2(IX) chain-like isoform X1 [K08131]
- wb (123510008): LOW QUALITY PROTEIN: laminin subunit alpha-1-like [K05637]
- LanA (123519257): laminin subunit alpha-like [K06240]
- LanB1 (123512220): LOW QUALITY PROTEIN: laminin subunit beta-1-like [K05636]
- LanB2 (123509400): LOW QUALITY PROTEIN: laminin subunit gamma-1-like [K05635]
- mys (123501690): integrin beta-PS-like isoform X1 [K05719]
- 123511148: LOW QUALITY PROTEIN: integrin beta-PS-like [K05719]
- 123498447: reelin-like [K06249; EC 3.4.21.-]
- Tsp (123515199): cartilage oligomeric matrix protein-like isoform X1 [K04659]
- 123511964: integrin alpha-4-like [K06483]
- 123501159: LOW QUALITY PROTEIN: integrin beta-PS-like [K06464]
- 123516673: integrin alpha-5-like [K06484]
- 123520727: LOW QUALITY PROTEIN: extracellular matrix organizing protein FRAS1-like [K23379]
- 123515213: integrin alpha pat-2-like isoform X1 [K06584]
- 123515234: integrin alpha-8-like isoform X1 [K06476]
- 123501455: integrin alpha-PS2-like [K06487]
- cher (123501055): LOW QUALITY PROTEIN: filamin-A-like [K04437]
- jbug (123516883): filamin-B-like isoform X1 [K04437]
- rhea (123517312): talin-2-like isoform X1 [K06271]
- 123504632: paxillin-like isoform X1 [K05760]
- Vinc (123510398): vinculin-like isoform X1 [K05700]
- Actn (123517899): alpha-actinin, sarcomeric-like [K05699]
- Fit1 (123499136): unc-112-related protein-like isoform X1 [K17083]
- parvin (123512570): beta-parvin-like [K06275]
- Ilk (123510073): integrin-linked protein kinase-like [K06272; EC 2.7.11.1]
- stck (123508564): LIM and senescent cell antigen-like-containing domain protein 1 isoform X1 [K23354]
- 123502968: actin-like [K05692]
- 123503014: actin-3, muscle-specific-like [K05692]
- 123503018: actin, muscle-like [K05692]
- 123503019: actin-3, muscle-specific-like [K05692]
- 123503021: actin, muscle-like [K05692]
- 123503022: actin, muscle-like [K05692]
- 123503024: actin, muscle-like [K05692]
- 123503027: actin, muscle-like [K05692]
- 123503028: actin-57B-like [K05692]
- 123503029: actin-3, muscle-specific-like [K05692]
- 123503030: actin, muscle-like [K05692]
- 123503031: actin-1-like [K05692]
- 123503184: actin, muscle-like [K05692]
- 123503190: actin-3, muscle-specific-like [K05692]
- 123503197: actin, muscle-type A2-like [K05692]
- 123503223: actin-2, muscle-specific-like [K05692]
- 123503279: actin-85C-like [K05692]
- 123508003: actin, clone 302-like [K05692]
- 123508011: actin, clone 403-like [K05692]
- 123508014: actin, clone 403 [K05692]
- Mtl (123512660): ras-related C3 botulinum toxin substrate 2-like isoform X1 [K04392]
- 123515372: ras-related protein Rac1 isoform X1 [K04392]
- 123519583: ras-related protein ced-10-like [K04392]
- Cdc42 (123504669): cdc42 homolog isoform X1 [K04393]
- sgg (123513418): glycogen synthase kinase-3 beta-like isoform X1 [K03083; EC 2.7.11.26]
- arm (123504228): armadillo segment polarity protein-like isoform X1 [K02105]
- 123500051: G1/S-specific cyclin-D2-like [K10151]
- 123499329: G1/S-specific cyclin-D2-like [K10152]
- Akt (123503940): RAC-beta serine/threonine-protein kinase-like [K04456; EC 2.7.11.1]
- Tor (123510269): serine/threonine-protein kinase mTOR-like isoform X1 [K07203; EC 2.7.11.1]
- 123501238: LOW QUALITY PROTEIN: tyrosine-protein kinase Src64B-like [K05704; EC 2.7.10.2]
- 123502866: phosphatidylinositol 4,5-bisphosphate 3-kinase catalytic subunit alpha isoform-like isoform X1 [K00922; EC 2.7.1.153]
- Pi3K92E (123504857): LOW QUALITY PROTEIN: phosphatidylinositol 4,5-bisphosphate 3-kinase catalytic subunit delta isoform-like [K00922; EC 2.7.1.153]
- Pi3K21B (123499232): phosphatidylinositol 3-kinase regulatory subunit alpha-like isoform X1 [K02649]
- Egfr (123509689): LOW QUALITY PROTEIN: epidermal growth factor receptor-like [K04361; EC 2.7.10.1]
- 123499223: insulin receptor-like isoform X1 [K05087; EC 2.7.10.1]
- 123502764: atrial natriuretic peptide receptor 1-like [K05087; EC 2.7.10.1]
- 123503709: insulin receptor-like isoform X1 [K05087; EC 2.7.10.1]
- 123507022: vascular endothelial growth factor receptor 1-like [K05096; EC 2.7.10.1]
- 123507208: vascular endothelial growth factor receptor 1-like [K05096; EC 2.7.10.1]
- 123512736: vascular endothelial growth factor receptor kdr-like isoform X1 [K05096; EC 2.7.10.1]
- 123515233: vascular endothelial growth factor receptor 1-like isoform X1 [K05096; EC 2.7.10.1]
- 123516062: mast/stem cell growth factor receptor Kit-like isoform X1 [K05096; EC 2.7.10.1]
- dock (123519355): cytoplasmic protein NCK1-like isoform X1 [K19862]
